MapMan bin: Nutrient uptake > metal homeostasis > iron > regulation > iron uptake regulator (FIT)
Species: Secale cereale
Database: MapMan bin assignment (PLAZA 5.0)
Identifier: 25.4.2.1.5
Parent bin: Nutrient uptake > metal homeostasis > iron > regulation

Genes assigned to this bin (1):
- GWHGASIY008613
